Organism: Lupinus albus
Source: MapMan bin assignment (PLAZA 5.0)

Genes assigned to this bin (1):
- Lalb_Chr21g0319431

MapMan bin: Photosynthesis > photophosphorylation > photosystem I > assembly and maintenance > assembly factor (PSA3)
Identifier: 1.1.4.3.8
Parent bin: Photosynthesis > photophosphorylation > photosystem I > assembly and maintenance
